Organism: Malus domestica
Source: MapMan bin assignment (PLAZA 5.0)

Genes assigned to this bin (5):
MD14G1203600, MD16G1068600, MD00G1081500, MD16G1068700, MD16G1068500

MapMan bin: Cell wall organisation > hemicellulose > xyloglucan > biosynthesis > 1,2-alpha-fucosyltransferase (FUT)
Identifier: 21.2.1.1.4
Parent bin: Cell wall organisation > hemicellulose > xyloglucan > biosynthesis
